Sulfur metabolism in Micromonospora cremea DSM 45599
Subsystem of EMBL GEMs Micromonospora cremea DSM 45599, a genome-scale metabolic model of Micromonospora cremea DSM 45599. It holds 6 reactions and 3 genes.
The model file names no subsystems; reactions are grouped by the subsystem or pathway that their identifiers have in BiGG, VMH, KEGG or MetaCyc, so a group may be only a fragment of its pathway.

- Reduced FMN + O2 + Taurine => Aminoacetaldehyde + FMN + H+ + H2O + Sulfite in the cytosol. FMNH2 dependent monooxygenase, no gene assigned.
- Aminoacetaldehyde + H2O + NAD+ => Glycine + 2 H+ + NADH in the cytosol. Aminoacetaldehyde oxidation, encoded by WP_074316993.1.
- 5 H+ + 3 NADPH + Sulfite => 3 H2O + Hydrogen sulfide + 3 NADP+ in the cytosol. Sulfite reductase (NADPH2) (EC 1.8.1.2), no gene assigned.
- H2O + Bimane conjugated mycothiol (mtb) => 1D-myo-inositol 2-deoxy-D-glucopyranoside + Acetyl-cystine-bimane in the cytosol. MSHAMID, encoded by WP_074319172.1.
- Acetyl-CoA + Cys-1D-myo-inositol 2-deoxy-D-glucopyranoside => CoA + Mycothiol (reduced) in the cytosol. Mycothiol synthase, encoded by WP_074314906.1.
- 3 H2O + 3 NADP+ + Methanethiol <=> 4 H+ + Methanesulfonate + 3 NADPH in the cytosol. Metanesulfonate reductase  NADPH2 (EC 1.8.2.2), no gene assigned.

Genes: WP_074316993.1, WP_074319172.1, WP_074314906.1